One subsystem of AGORA2 Bacteroides clarus ERR2230074, a genome-scale metabolic model of Bacteroides clarus ERR2230074, version 2.01: 4 reactions and 3 genes.

reaction | equation | compartment | EC | gene rule | PMID
Adenine Phosphoribosyltransferase | Adenine + 5-Phospho-alpha-D-ribose 1-diphosphate -> AMP + Diphosphate | cytosol | 2.4.2.7, 2.4.2.8 | ERR2230074.contigs.RAST.CDS.111 | -
Guanine Phosphoribosyltransferase | Guanine + 5-Phospho-alpha-D-ribose 1-diphosphate -> GMP + Diphosphate | cytosol | 2.4.2.22, 2.4.2.7, 2.4.2.8 | ERR2230074.contigs.RAST.CDS.3019 | -
Hypoxanthine Phosphoribosyltransferase (Hypoxanthine) | Hypoxanthine + 5-Phospho-alpha-D-ribose 1-diphosphate -> IMP + Diphosphate | cytosol | 2.4.2.8 | ERR2230074.contigs.RAST.CDS.3019 | -
uracil phosphoribosyltransferase | 5-Phospho-alpha-D-ribose 1-diphosphate + uracil -> Diphosphate + UMP | cytosol | 2.4.2.9 | ERR2230074.contigs.RAST.CDS.1730 and unknown gene | -

Genes: ERR2230074.contigs.RAST.CDS.111, ERR2230074.contigs.RAST.CDS.3019, ERR2230074.contigs.RAST.CDS.1730

Subsystem: Nucleotide salvage pathway